MapMan bin: Cellular respiration > tricarboxylic acid cycle > mitochondrial NAD-dependent malic enzyme
Species: Punica granatum
Database: MapMan bin assignment (PLAZA 5.0)
Identifier: 2.3.9
Parent bin: Cellular respiration > tricarboxylic acid cycle

Genes assigned to this bin (2):
- PGR031G1425
- PGR042G2983
